# Amino acid metabolism > biosynthesis > glutamate family > glutamate-derived amino acids > ornithine > N-acetylglutamate-5-phosphate reductase

Organism: Amborella trichopoda
Source: MapMan bin assignment (PLAZA 5.0)

Genes assigned to this bin (1):
- ATR0225G001

Identifier: 4.1.1.1.1.3
Parent bin: Amino acid metabolism > biosynthesis > glutamate family > glutamate-derived amino acids > ornithine
